Organism: Lonicera japonica
Source: MapMan bin assignment (PLAZA 5.0)

Genes assigned to this bin (2):
- Lj8C83G8
- Lj8C83T9

MapMan bin: Vesicle trafficking > post-Golgi trafficking > clathrin coated vesicle (CCV) machinery > AP-3 cargo adaptor complex > large subunit beta (AP3B)
Identifier: 22.3.1.4.2
Parent bin: Vesicle trafficking > post-Golgi trafficking > clathrin coated vesicle (CCV) machinery > AP-3 cargo adaptor complex
